Organism: Trifolium medium. Proteins placed by automatic annotation (unreviewed entries).

Other members. Genes: A2U01_0008074 (A0A392MKF5)

Pathway: GDP-alpha-D-mannose biosynthesis (nucleotide-sugar biosynthesis) in Trifolium medium.
